# beta-Alanine metabolism - Methylacidiphilum caldifontis
KEGG pathway mcao00410
Organism: Methylacidiphilum caldifontis (Prokaryotes > Bacteria > Verrucomicrobiota > Methylacidiphilum)
Derived from the reference map by orthology, which does not show that the pathway is active here.
Class: Metabolism > Metabolism of other amino acids

[Pyrimidine degradation, uracil => beta-alanine, thymine => 3-aminoisobutanoate (module M00046, complete in this genome)]
1) Uracil <=> 5,6-Dihydrouracil. 5,6-Dihydrouracil + NAD+ <=> Uracil + NADH + H+ (R00977, EC 1.3.1.1). Catalysed by dihydropyrimidine dehydrogenase (NAD+) subunit PreT: IT6_03625; dihydropyrimidine dehydrogenase (NAD+) subunit PreA: preA (IT6_03630).
2) 5,6-Dihydrouracil <=> 3-Ureidopropionate. 5,6-Dihydrouracil + H2O <=> 3-Ureidopropionate (R02269, EC 3.5.2.2). Catalysed by dihydropyrimidinase: hydA (IT6_03635).
3) 3-Ureidopropionate <=> beta-Alanine. 3-Ureidopropionate + H2O <=> beta-Alanine + CO2 + Ammonia (R00905, EC 3.5.1.6). Catalysed by beta-ureidopropionase / N-carbamoyl-L-amino-acid hydrolase: IT6_03640.
4) New starting compound: Thymine => (R)-5,6-Dihydrothymine. (R)-5,6-Dihydrothymine + NAD+ <=> Thymine + NADH + H+ (R11026, EC 1.3.1.1). Catalysed by dihydropyrimidine dehydrogenase (NAD+) subunit PreT: IT6_03625; dihydropyrimidine dehydrogenase (NAD+) subunit PreA: preA.
5) (R)-5,6-Dihydrothymine => (R)-3-Ureidoisobutyrate. (R)-5,6-Dihydrothymine + H2O <=> (R)-3-Ureidoisobutyrate (R03055, EC 3.5.2.2). Catalysed by dihydropyrimidinase: hydA.
6) (R)-3-Ureidoisobutyrate => (R)-3-Amino-2-methylpropanoate. (R)-3-Ureidoisobutyrate + H2O <=> (R)-3-Amino-2-methylpropanoate + CO2 + Ammonia (R04666, EC 3.5.1.6). Catalysed by beta-ureidopropionase / N-carbamoyl-L-amino-acid hydrolase: IT6_03640.

[Further reactions]
* beta-Alanine <=> 3-Oxopropanoate. beta-Alanine + 2-Oxoglutarate <=> 3-Oxopropanoate + L-Glutamate (R00908, EC 2.6.1.19). Catalysed by 4-aminobutyrate aminotransferase / (S)-3-amino-2-methylpropionate transaminase / 5-aminovalerate transaminase: IT6_01635.
* beta-Alanine => Pantothenate. ATP + (R)-Pantoate + beta-Alanine <=> AMP + Diphosphate + Pantothenate (R02473, EC 6.3.2.1). Catalysed by pantoate--beta-alanine ligase: panC (IT6_05095).
* L-Aspartate => beta-Alanine. L-Aspartate <=> beta-Alanine + CO2 (R00489, EC 4.1.1.15). Catalysed by glutamate decarboxylase: IT6_06905.

[Modules complete in this genome]
* Pyrimidine degradation, uracil => beta-alanine, thymine => 3-aminoisobutanoate (M00046)
